hormone metabolism > brassinosteroid > induced-regulated-responsive-activated
Physcomitrium patens, MapMan bin assignment (MapMan 3, cosmoss V1.6)

Identifier: 17.3.3
Parent bin: hormone metabolism > brassinosteroid

Genes assigned to this bin (1):
- Pp1s244_59V6.1
